Organism: Physcomitrium patens
Source: MapMan bin assignment (MapMan store resource 542)

Component CstF77/Rna14 (1):
pp3c3_19050v3.1

Component CstF64/Rna15 (1):
pp3c14_13370v3.1

Component CstF50 (1):
pp3c18_4200v3.1

Component ESP1 (1):
pp3c14_13370v3.1

MapMan bin: RNA processing > RNA modification > mRNA polyadenylation > Cleavage Stimulatory Factor (CstF) complex
Identifier: 16.2.2.3
Parent bin: RNA processing > RNA modification > mRNA polyadenylation
Child terms with annotated genes: RNA processing > RNA modification > mRNA polyadenylation > Cleavage Stimulatory Factor (CstF) complex > component CstF77/Rna14 (1); RNA processing > RNA modification > mRNA polyadenylation > Cleavage Stimulatory Factor (CstF) complex > component CstF64/Rna15 (1); RNA processing > RNA modification > mRNA polyadenylation > Cleavage Stimulatory Factor (CstF) complex > component CstF50 (1); RNA processing > RNA modification > mRNA polyadenylation > Cleavage Stimulatory Factor (CstF) complex > component ESP1 (1)
